Organism: Oryza sativa Kitaake
Source: MapMan bin assignment (PLAZA 5.0)

Genes assigned to this bin (1):
- OsKitaake05g127600

MapMan bin: RNA biosynthesis > RNA polymerase I-dependent transcription > transcription initiation factor (CCG/MEE12)
Identifier: 15.2.3
Parent bin: RNA biosynthesis > RNA polymerase I-dependent transcription
